Aliivibrio_finisterrensis_MAG_02_testmultiplegenomes (TheMEMOLab/SalmonMicrobialGenomeAtlas_SMGA): Arginine and proline metabolism
Organism: Aliivibrio finisterrensis
22 reactions and 32 genes.

1. 5-deoxyadenosine nuclosidase
   5-Deoxyadenosine + Water => 5-deoxyribose + Adenine  (cytosol)

2. acetylglutamate kinase, EC 2.7.2.8
   N-acetyl-L-glutamate(2-) + ATP => N-acetyl-L-gamma-glutamyl phosphate(3-) + ADP  (cytosol)
   Genes: Aliivibrio_finisterrensis_MAG_02__testmultiplegenomes.RAST.CDS.5298

3. Arginine deiminase
   L-arginine + Water => L-citrulline + Ammonium  (cytosol)
   Genes: Aliivibrio_finisterrensis_MAG_02__testmultiplegenomes.RAST.CDS.2421

4. arginine decarboxylase, EC 4.1.1.19
   L-arginine + proton => agmatinium(2+) + Carbon dioxide  (cytosol)
   Genes: Aliivibrio_finisterrensis_MAG_02__testmultiplegenomes.RAST.CDS.4479

5. agmatinase, EC 3.5.3.11
   agmatinium(2+) + Water => Putrescine + Urea  (cytosol)
   Genes: Aliivibrio_finisterrensis_MAG_02__testmultiplegenomes.RAST.CDS.4480

6. carboxyspermidine:NADP+ oxidoreductase, EC 1.5.1.43
   L-Aspartate 4-semialdehyde + Nicotinamide adenine dinucleotide phosphate - reduced + Putrescine <=> Carboxyspermidine + Water + Nicotinamide adenine dinucleotide phosphate  (cytosol)
   Genes: Aliivibrio_finisterrensis_MAG_02__testmultiplegenomes.RAST.CDS.4887 or Aliivibrio_finisterrensis_MAG_02__testmultiplegenomes.RAST.CDS.4959

7. carboxyspermidine decarboxylase, EC 4.1.1, 4.1.1.96
   Carboxyspermidine + 2 proton => Carbon dioxide + Spermidine  (cytosol)
   Genes: Aliivibrio_finisterrensis_MAG_02__testmultiplegenomes.RAST.CDS.4888

8. urease, EC 3.5.1.5
   Water + 2 proton + Urea => Carbon dioxide + 2 Ammonium  (cytosol)
   Genes: ((Aliivibrio_finisterrensis_MAG_02__testmultiplegenomes.RAST.CDS.4897 or Aliivibrio_finisterrensis_MAG_02__testmultiplegenomes.RAST.CDS.2700) and Aliivibrio_finisterrensis_MAG_02__testmultiplegenomes.RAST.CDS.2694 and Aliivibrio_finisterrensis_MAG_02__testmultiplegenomes.RAST.CDS.2698 and Aliivibrio_finisterrensis_MAG_02__testmultiplegenomes.RAST.CDS.2699) or (Aliivibrio_finisterrensis_MAG_02__testmultiplegenomes.RAST.CDS.2697 and Aliivibrio_finisterrensis_MAG_02__testmultiplegenomes.RAST.CDS.2695 and Aliivibrio_finisterrensis_MAG_02__testmultiplegenomes.RAST.CDS.2696)

9. Arginine succinyltransferase, EC 2.3.1.109
   L-arginine + Succinyl-CoA => Coenzyme A + proton + N2-Succinyl-L-arginine  (cytosol)
   Genes: Aliivibrio_finisterrensis_MAG_02__testmultiplegenomes.RAST.CDS.5282

10. Succinylarginine dihydrolase, EC 3.5.3.23
   2 Water + 2 proton + N2-Succinyl-L-arginine => Carbon dioxide + 2 Ammonium + N2-Succinyl-L-ornithine  (cytosol)
   Genes: Aliivibrio_finisterrensis_MAG_02__testmultiplegenomes.RAST.CDS.548 or Aliivibrio_finisterrensis_MAG_02__testmultiplegenomes.RAST.CDS.3284

11. Succinylornithine transaminase, EC 2.6.1.81
   2-Oxoglutarate + N2-Succinyl-L-ornithine => L-glutamate + N2-Succinyl-L-glutamate 5-semialdehyde  (cytosol)
   Genes: Aliivibrio_finisterrensis_MAG_02__testmultiplegenomes.RAST.CDS.5281

12. glutamate 5-kinase, EC 2.7.2.11
   ATP + L-glutamate => ADP + L-Glutamate 5-phosphate  (cytosol)
   Genes: Aliivibrio_finisterrensis_MAG_02__testmultiplegenomes.RAST.CDS.3989

13. Glutamate-5-semialdehyde dehydrogenase, reversible
   L-Glutamate 5-phosphate + proton + Nicotinamide adenine dinucleotide phosphate - reduced <=> L-Glutamate 5-semialdehyde + Nicotinamide adenine dinucleotide phosphate + hydrogenphosphate  (cytosol)
   Genes: Aliivibrio_finisterrensis_MAG_02__testmultiplegenomes.RAST.CDS.3990

14. Succinylglutamic semialdehyde dehydrogenase, EC 1.2.1.71
   Water + Nicotinamide adenine dinucleotide + N2-Succinyl-L-glutamate 5-semialdehyde => 2 proton + Nicotinamide adenine dinucleotide - reduced + N2-Succinyl-L-glutamate  (cytosol)
   Genes: Aliivibrio_finisterrensis_MAG_02__testmultiplegenomes.RAST.CDS.5283

15. Succinylglutamate desuccinylase, EC 3.5.1.96
   Water + N2-Succinyl-L-glutamate => L-glutamate + Succinate  (cytosol)
   Genes: Aliivibrio_finisterrensis_MAG_02__testmultiplegenomes.RAST.CDS.3220

16. Carbamate kinase, EC 2.7.2.2
   ATP + Carbon dioxide + Ammonium <=> ADP + Carbamoyl phosphate + 2 proton  (cytosol)
   Genes: Aliivibrio_finisterrensis_MAG_02__testmultiplegenomes.RAST.CDS.4298

17. Creatinine iminohydrolase
   creatinine + Water + proton <=> N-Methylhydantoin + Ammonium  (cytosol)
   Genes: Aliivibrio_finisterrensis_MAG_02__testmultiplegenomes.RAST.CDS.5346

18. 2-dehydro-3-deoxy-phosphogluconate aldolase, EC 4.1.3.16, 4.1.3.42
   4-hydroxy-2-oxoglutarate(2-) <=> glyoxylate + Pyruvate  (cytosol)
   Genes: (Aliivibrio_finisterrensis_MAG_02__testmultiplegenomes.RAST.CDS.4468 or Aliivibrio_finisterrensis_MAG_02__testmultiplegenomes.RAST.CDS.1359 or Aliivibrio_finisterrensis_MAG_02__testmultiplegenomes.RAST.CDS.2579) and (Aliivibrio_finisterrensis_MAG_02__testmultiplegenomes.RAST.CDS.1359 or Aliivibrio_finisterrensis_MAG_02__testmultiplegenomes.RAST.CDS.4468 or Aliivibrio_finisterrensis_MAG_02__testmultiplegenomes.RAST.CDS.2579)

19. methylthioadenosine nucleosidase, EC 3.2.2.16, 3.2.2.9
   5-Methylthioadenosine + Water => 5-Methylthio-D-ribose + Adenine  (cytosol)
   Genes: Aliivibrio_finisterrensis_MAG_02__testmultiplegenomes.RAST.CDS.2350 and Aliivibrio_finisterrensis_MAG_02__testmultiplegenomes.RAST.CDS.2350

20. L-ProlineNADP+ 5-oxidoreductase
   Nicotinamide adenine dinucleotide phosphate + L-proline <=> 1-Pyrroline-5-carboxylate + 2 proton + Nicotinamide adenine dinucleotide phosphate - reduced  (cytosol)
   Genes: Aliivibrio_finisterrensis_MAG_02__testmultiplegenomes.RAST.CDS.3771

21. L-ProlineNAD+ 5-Oxidoreductase, EC 1.5.1.2, 1.5.99.8
   Nicotinamide adenine dinucleotide + L-proline => 1-Pyrroline-5-carboxylate + 2 proton + Nicotinamide adenine dinucleotide - reduced  (cytosol)
   Genes: Aliivibrio_finisterrensis_MAG_02__testmultiplegenomes.RAST.CDS.3771

22. Proline Dehydrogenase, EC 1.5.-.-, 1.5.99.8
   Flavin adenine dinucleotide oxidized + L-proline => 1-Pyrroline-5-carboxylate + Flavin adenine dinucleotide reduced + proton  (cytosol)
   Genes: Aliivibrio_finisterrensis_MAG_02__testmultiplegenomes.RAST.CDS.739 or Aliivibrio_finisterrensis_MAG_02__testmultiplegenomes.RAST.CDS.3461